Organism: Kouleothrix aurantiaca. Proteins placed by automatic annotation (unreviewed entries).

Other members. Genes: SE17_27560 (A0A0N8PRM4)

Pathway: isopentenyl diphosphate biosynthesis via mevalonate pathway (isoprenoid biosynthesis) in Kouleothrix aurantiaca.
